Pathway: Inositol phosphate metabolism - Pyrobaculum ferrireducens
KEGG pathway pyr00562
Organism: Pyrobaculum ferrireducens (Prokaryotes > Archaea > Thermoproteota > Pyrobaculum)
Genes are placed on KEGG's reference pathway by orthology. The organism may not use every step.
Class: Metabolism > Carbohydrate metabolism

Reactions
  1D-myo-Inositol 3-phosphate => myo-Inositol. 1D-myo-Inositol 3-phosphate + H2O <=> myo-Inositol + Orthophosphate (R01187, EC 3.1.3.25). Catalysed by myo-inositol-1(or 4)-monophosphatase: P186_1466, P186_1896.
  Inositol 1-phosphate => myo-Inositol. Inositol 1-phosphate + H2O <=> myo-Inositol + Orthophosphate (R01185, EC 3.1.3.25). Catalysed by myo-inositol-1(or 4)-monophosphatase: P186_1466, P186_1896.
  3-Oxopropanoate => Acetyl-CoA. 3-Oxopropanoate + CoA + NAD+ <=> Acetyl-CoA + CO2 + NADH + H+ (R00705, EC 1.2.1.18, 1.2.1.27). Catalysed by malonate-semialdehyde dehydrogenase (acetylating) / methylmalonate-semialdehyde dehydrogenase: P186_1901.
  3-Oxopropanoate => Acetyl-CoA. 3-Oxopropanoate + CoA + NADP+ <=> Acetyl-CoA + CO2 + NADPH + H+ (R00706, EC 1.2.1.18). Catalysed by malonate-semialdehyde dehydrogenase (acetylating) / methylmalonate-semialdehyde dehydrogenase: P186_1901.
  Glycerone phosphate => D-Glyceraldehyde 3-phosphate. D-Glyceraldehyde 3-phosphate <=> Glycerone phosphate (R01015, EC 5.3.1.1). Catalysed by triosephosphate isomerase (TIM): P186_2792.
  myo-Inositol 4-phosphate => myo-Inositol. myo-Inositol 4-phosphate + H2O <=> myo-Inositol + Orthophosphate (R01186, EC 3.1.3.25). Catalysed by myo-inositol-1(or 4)-monophosphatase: P186_1466, P186_1896.
  D-Glucose 6-phosphate <=> 1D-myo-Inositol 3-phosphate (R07324, EC 5.5.1.4). Catalysed by myo-inositol-1-phosphate synthase: P186_0085.
